# Morganella morganii N18-00103

Carbohydrate-active enzymes of this genome, by CAZy family (locus or protein name [GenBank protein]).
Taxonomy ID: 582
Lineage: cellular organisms; Bacteria; Pseudomonadati; Pseudomonadota; Gammaproteobacteria; Enterobacterales; Morganellaceae; Morganella
Glycoside Hydrolases (GH) in 20 proteins; GlycosylTransferases (GT) in 30 proteins; Carbohydrate Esterases (CE) in 3 proteins; Auxiliary Activitys (AA) in 1 proteins; Carbohydrate-Binding Modules (CBM) in 3 proteins

GH2
  GYM50_05585 (EbgA) [QHW20178.1]
GH3
  GYM50_07245 (NagZ) [QHW20469.1]
  GYM50_17370 [QHW22327.1]
GH23
  GYM50_16860 (SltY) [QHW22237.1]
  GYM50_12470 (MltF) [QHW21438.1]
  GYM50_14780 (MltC) [QHW21857.1]
  GYM50_08285 [QHW20671.1]
GH23+CBM50+CBM50
  GYM50_15135 (MltD) [QHW21921.1]
GH24
  GYM50_06405 [QHW20316.1]
  GYM50_10630 [QHW21095.1]
  GYM50_06850 [QHW20396.1]
  GYM50_11490 [QHW21256.1]
  GYM50_08570 [QHW20718.1]
  GYM50_07500 [QHW20516.1]
GH73
  GYM50_11935 (FlgJ) [QHW22734.1]
GH102
  GYM50_16420 (MltA) [QHW22154.1]
GH103
  GYM50_10355 [QHW21045.1]
GHnc
  GYM50_02825 [QHW19670.1]
  GYM50_10795 [QHW21126.1]
  GYM50_07210 (MltG) [QHW20462.1]
GT2
  GYM50_18540 [QHW22536.1]
  GYM50_11750 [QHW21301.1]
  GYM50_08145 [QHW20643.1]
  GYM50_18700 [QHW22562.1]
  GYM50_18720 [QHW22566.1]
  GYM50_08345 (ArnC) [QHW20680.1]
GT4
  GYM50_18685 [QHW22559.1]
  GYM50_18520 [QHW22532.1]
  GYM50_18680 [QHW22558.1]
GT9
  GYM50_18665 (RfaF) [QHW22555.1]
  GYM50_18670 (RfaC) [QHW22556.1]
  GYM50_18690 (RfaQ) [QHW22560.1]
GT19
  GYM50_16255 (LpxB) [QHW22123.1]
GT25
  GYM50_03820 [QHW19854.1]
GT26
  GYM50_01480 (RffM) [QHW19435.1]
GT28
  GYM50_05145 (MurG) [QHW20096.1]
GT30
  GYM50_18695 (WaaA) [QHW22561.1]
GT51
  GYM50_15295 (MrcB) [QHW21950.1]
  GYM50_03775 (MtgA) [QHW19847.1]
  GYM50_03920 (PbpC) [QHW19873.1]
  GYM50_00535 (MrcA) [QHW19269.1]
  GYM50_12330 (PbpC) [QHW21410.1]
GT56
  GYM50_01470 [QHW19433.1]
GT83
  GYM50_08360 (ArnT) [QHW20683.1]
  GYM50_08375 (ArnT) [QHW20686.1]
GT101
  GYM50_18830 (fragment) [QHW22587.1]
GT119
  GYM50_14250 (MrdB) [QHW21761.1]
  GYM50_05140 (FtsW) [QHW20095.1]
GT120
  GYM50_01475 (WzyE) [QHW19434.1]
GT121
  GYM50_18715 [QHW22565.1]
CE9
  GYM50_04700 (NagA) [QHW20013.1]
  GYM50_14085 (NagA) [QHW21735.1]
CE11
  GYM50_05175 (LpxC) [QHW20102.1]
AA10
  GYM50_00235 [QHW19220.1]
CBM50
  GYM50_16095 (NlpD) [QHW22099.1]
  GYM50_10725 (MepM) [QHW22722.1]